Citric Acid Cycle in Roseibaca calidilacus HL 91
Subsystem of EMBL GEMs Roseibaca calidilacus HL 91, a genome-scale metabolic model of Roseibaca calidilacus HL 91. It holds 9 reactions and 11 genes.
The model file names no subsystems; reactions are grouped by the subsystem or pathway that their identifiers have in BiGG, VMH, KEGG or MetaCyc, so a group may be only a fragment of its pathway.

reaction | equation | compartment | EC | gene rule | PMID
AKGDb: Oxoglutarate dehydrogenase (dihydrolipoamide S-succinyltransferase) | CoA + S Succinyldihydrolipoamide => Succinyl-CoA + Dihydrolipoamide | cytosol | 2.3.1.61 | WP_072245662.1 or WP_072247186.1 | -
SUCOAS: Succinyl-CoA synthetase (ADP-forming) | ATP + CoA + Succinate <=> ADP + Phosphate + Succinyl-CoA | cytosol | 6.2.1.5 | (WP_072245659.1 and WP_072245660.1) or (WP_072245660.1 and WP_072246798.1) | -
FUM: Fumarase | Fumarate + H2O <=> L-Malate | cytosol | 4.2.1.2 | WP_072245821.1 | -
MDH: Malate dehydrogenase | L-Malate + NAD+ <=> H+ + NADH + Oxaloacetate | cytosol | 1.1.1.37 | WP_072245658.1 | -
CS: Citrate synthase | Acetyl-CoA + H2O + Oxaloacetate => Citrate + CoA + H+ | cytosol | 2.3.3.3 | WP_072244218.1 or WP_072246563.1 | -
ACONT: Aconitase | Citrate <=> Isocitrate | cytosol | 4.2.1.3 | WP_072245741.1 | -
ACONTb: Aconitase (half-reaction B, Isocitrate hydro-lyase) | Cis-Aconitate + H2O <=> Isocitrate | cytosol | 4.2.1.3 | WP_072245741.1 | -
ICDHyr: Isocitrate dehydrogenase (NADP) | Isocitrate + NADP+ <=> 2-Oxoglutarate + CO2 + NADPH | cytosol | 1.1.1.42 | WP_072247435.1 | -
ACONTa: Aconitase (half-reaction A, Citrate hydro-lyase) | Citrate <=> Cis-Aconitate + H2O | cytosol | 4.2.1.3 | WP_072245741.1 | -

Genes: WP_072245741.1, WP_072245662.1, WP_072247186.1, WP_072244218.1, WP_072246563.1, WP_072245821.1, WP_072247435.1, WP_072245658.1, WP_072245659.1, WP_072245660.1, WP_072246798.1